# Cell wall organisation > hemicellulose > xylan > biosynthesis > xylosyltransferase activities > xylosyltransferase (IRX10)

Organism: Solanum tuberosum
Source: MapMan bin assignment (PLAZA 5.0)

Genes assigned to this bin (2):
- LOC102589001 (probable beta-1,4-xylosyltransferase IRX10L)
- LOC102591657 (probable beta-1,4-xylosyltransferase IRX10L)

Identifier: 21.2.2.1.3.2
Parent bin: Cell wall organisation > hemicellulose > xylan > biosynthesis > xylosyltransferase activities
